Organism: Pseudomonas laurylsulfativorans. Proteins placed by automatic annotation (unreviewed entries).

Other members. Genes: B0D71_17620 (A0A2S3VM72)

Pathway: alkane degradation (hydrocarbon metabolism) in Pseudomonas laurylsulfativorans.
